Coenzyme A biosynthesis in Haloechinothrix alba

Class: Cofactor biosynthesis. Proteins placed by automatic annotation (unreviewed entries).

Sub-pathway: CoA from (R)-pantothenate
Step 1 of 5: pantothenate kinase (EC 2.7.1.33). Genes: coaA (SAMN06265360_101271, A0A238V3L9), coaX (SAMN06265360_11266, A0A238XUH9)
  (R)-pantothenate + ATP = (R)-4'-phosphopantothenate + ADP + H(+) [RHEA:16373]
Step 3 of 5: phosphopantothenoylcysteine decarboxylase (EC 4.1.1.36); phosphopantothenate--cysteine ligase (CTP) (EC 6.3.2.5). Genes: coaBC (SAMN06265360_10849, A0A238WY37)
  N-[(R)-4-phosphopantothenoyl]-L-cysteine + H(+) = (R)-4'-phosphopantetheine + CO2 [RHEA:16793]
  (R)-4'-phosphopantothenate + L-cysteine + CTP = N-[(R)-4-phosphopantothenoyl]-L-cysteine + CMP + diphosphate + H(+) [RHEA:19397]
Step 4 of 5: pantetheine-phosphate adenylyltransferase (EC 2.7.7.3). Genes: coaD (SAMN06265360_116100, A0A238YS22)
  (R)-4'-phosphopantetheine + ATP + H(+) = 3'-dephospho-CoA + diphosphate [RHEA:19801]
Step 5 of 5: dephospho-CoA kinase (EC 2.7.1.24). Genes: coaE (SAMN06265360_12335, A0A238ZPA5)
  3'-dephospho-CoA + ATP = ADP + CoA + H(+) [RHEA:18245]
